Glycosylphosphatidylinositol-anchor biosynthesis in Corallococcus terminator

Class: Glycolipid biosynthesis. Proteins placed by automatic annotation (unreviewed entries).

Other members. Genes: D7V88_01050 (A0A3A8JEV8)
